One subsystem of AGORA2 Bifidobacterium asteroides DSM 20089, a genome-scale metabolic model of Bifidobacterium asteroides DSM 20089, version 2.01: 4 reactions and 2 genes.

1. Myo-inositol-1-phosphate isomerase, EC 5.5.1.4
   1D-myo-inositol 1-phosphate(2-) <-> D-Glucose 6-phosphate  (cytosol)
   Genes: BA20089_RS07025
   MetaNetX MNXR69445

2. Myo-Inositol 1-Phosphatase, EC 3.1.3.25
   H2O + 1D-myo-inositol 1-phosphate(2-) -> myo-inositol + phosphate  (cytosol)
   Genes: BA20089_RS04835
   Rhea 27673; KEGG R01185; MetaNetX MNXR101570

3. Myo-Inositol 3-Phosphatase, EC 3.1.3.25
   H2O + 1D-myo-inositol 3-phosphate(2-) -> myo-inositol + phosphate  (cytosol)
   Genes: BA20089_RS04835
   Rhea 30742; KEGG R01187; MetaNetX MNXR101574

4. Myo-Inositol 4-Phosphatase, EC 3.1.3.25
   H2O + 1D-myo-inositol 4-phosphate(2-) -> myo-inositol + phosphate  (cytosol)
   Genes: BA20089_RS04835
   Rhea 30738; KEGG R01186; MetaNetX MNXR101579

Subsystem: Inositol phosphate metabolism